L-lysine biosynthesis via DAP pathway in Gluconacetobacter tumulisoli

Class: Amino-acid biosynthesis. Proteins placed by automatic annotation (unreviewed entries).

Sub-pathway: (S)-tetrahydrodipicolinate from L-aspartate
Step 1 of 4: aspartate kinase (EC 2.7.2.4). Genes: HLH28_08985 (A0A7W4K7I0)
  L-aspartate + ATP = 4-phospho-L-aspartate + ADP [RHEA:23776]
Step 2 of 4: aspartate-semialdehyde dehydrogenase (EC 1.2.1.11). Genes: asd (HLH28_11290, A0A7W4PL55)
  L-aspartate 4-semialdehyde + phosphate + NADP(+) = 4-phospho-L-aspartate + NADPH + H(+) [RHEA:24284]
Step 3 of 4: 4-hydroxy-tetrahydrodipicolinate synthase (EC 4.3.3.7). Genes: dapA (HLH28_09145, A0A7W4K7I8)
  L-aspartate 4-semialdehyde + pyruvate = (2S,4S)-4-hydroxy-2,3,4,5-tetrahydrodipicolinate + H2O + H(+) [RHEA:34171]
Step 4 of 4: 4-hydroxy-tetrahydrodipicolinate reductase (EC 1.17.1.8). Genes: dapB (HLH28_10095, A0A7W4PLJ7)
  (S)-2,3,4,5-tetrahydrodipicolinate + NAD(+) + H2O = (2S,4S)-4-hydroxy-2,3,4,5-tetrahydrodipicolinate + NADH + H(+) [RHEA:35323]
  (S)-2,3,4,5-tetrahydrodipicolinate + NADP(+) + H2O = (2S,4S)-4-hydroxy-2,3,4,5-tetrahydrodipicolinate + NADPH + H(+) [RHEA:35331]

Sub-pathway: LL-2,6-diaminopimelate from (S)-tetrahydrodipicolinate (succinylase route)
Step 1 of 3: 2,3,4,5-tetrahydropyridine-2,6-dicarboxylate N-succinyltransferase (EC 2.3.1.117). Genes: dapD (HLH28_06335, A0A7W4PKA8)
  (S)-2,3,4,5-tetrahydrodipicolinate + succinyl-CoA + H2O = (S)-2-succinylamino-6-oxoheptanedioate + CoA [RHEA:17325]
Step 3 of 3: succinyl-diaminopimelate desuccinylase (EC 3.5.1.18). Genes: dapE (HLH28_06330, A0A7W4K6D5)
  N-succinyl-(2S,6S)-2,6-diaminopimelate + H2O = (2S,6S)-2,6-diaminopimelate + succinate [RHEA:22608]

Sub-pathway: DL-2,6-diaminopimelate from LL-2,6-diaminopimelate
Step 1 of 1: diaminopimelate epimerase (EC 5.1.1.7). Genes: dapF (HLH28_07185, A0A7W4PKG3)
  (2S,6S)-2,6-diaminopimelate = meso-2,6-diaminopimelate [RHEA:15393]

Sub-pathway: L-lysine from DL-2,6-diaminopimelate
Step 1 of 1: diaminopimelate decarboxylase (EC 4.1.1.20). Genes: lysA (HLH28_15765, A0A7W4K9U1)
  meso-2,6-diaminopimelate + H(+) = L-lysine + CO2 [RHEA:15101]
